Dimethylallyl diphosphate biosynthesis in Demequina lutea

Class: Isoprenoid biosynthesis. Proteins placed by automatic annotation (unreviewed entries).

Sub-pathway: dimethylallyl diphosphate from (2E)-4-hydroxy-3-methylbutenyl diphosphate
Step 1 of 1: 4-hydroxy-3-methylbut-2-enyl diphosphate reductase (EC 1.17.7.4). Genes: ispH (BKA03_002406, A0A7Z0CKX3)
  dimethylallyl diphosphate + 2 oxidized [2Fe-2S]-[ferredoxin] + H2O = (2E)-4-hydroxy-3-methylbut-2-enyl diphosphate + 2 reduced [2Fe-2S]-[ferredoxin] + 2 H(+) [RHEA:24825]
  isopentenyl diphosphate + 2 oxidized [2Fe-2S]-[ferredoxin] + H2O = (2E)-4-hydroxy-3-methylbut-2-enyl diphosphate + 2 reduced [2Fe-2S]-[ferredoxin] + 2 H(+) [RHEA:24488]
